MapMan bin: Lipid metabolism > glycerolipid metabolism > glycerolipid degradation > glycerol metabolism
Species: Cucumis sativus
Database: MapMan bin assignment (MapMan store resource 536)
Identifier: 5.2.10.3
Parent bin: Lipid metabolism > glycerolipid metabolism > glycerolipid degradation
Child terms with annotated genes: Lipid metabolism > glycerolipid metabolism > glycerolipid degradation > glycerol metabolism > glycerol-3-phosphatase (1); Lipid metabolism > glycerolipid metabolism > glycerolipid degradation > glycerol metabolism > glycerol kinase (1); Lipid metabolism > glycerolipid metabolism > glycerolipid degradation > glycerol metabolism > NAD-dependent glycerol-3-phosphate dehydrogenase (2); Lipid metabolism > glycerolipid metabolism > glycerolipid degradation > glycerol metabolism > FAD-dependent glycerol-3-phosphate dehydrogenase (1)

Lipid metabolism > glycerolipid metabolism > glycerolipid degradation > glycerol metabolism > glycerol-3-phosphatase (1):
csav3_1g031600

Lipid metabolism > glycerolipid metabolism > glycerolipid degradation > glycerol metabolism > glycerol kinase (1):
- csav3_7g032210

Lipid metabolism > glycerolipid metabolism > glycerolipid degradation > glycerol metabolism > NAD-dependent glycerol-3-phosphate dehydrogenase (2):
csav3_4g027640, csav3_5g024850

Lipid metabolism > glycerolipid metabolism > glycerolipid degradation > glycerol metabolism > FAD-dependent glycerol-3-phosphate dehydrogenase (1):
csav3_6g036660
